EMBL GEMs Halalkalibacillus halophilus DSM 18494: Pyrimidine metabolism
Organism: Halalkalibacillus halophilus DSM 18494
4 reactions and 3 genes.
The model file names no subsystems; reactions are grouped by the subsystem or pathway that their identifiers have in BiGG, VMH, KEGG or MetaCyc, so a group may be only a fragment of its pathway.

1. DCMP deaminase, EC 3.5.4.12
   DCMP + H+ + H2O ⇌ DUMP + Ammonium  (cytosol)
   Genes: WP_027963494.1

2. Pyrimidine-nucleoside phosphorylase (cytosine), EC 2.4.2.2
   Cytosine + Alpha-D-Ribose 1-phosphate → Cytidine + Phosphate  (cytosol)
   Genes: WP_027964519.1

3. ITP:cytidine 5'-phosphotransferase, EC 2.7.1.48
   Cytidine + ITP → CMP + H+ + IDP  (cytosol)
   Genes: WP_027963514.1

4. Uridine kinase (ITP:Uridine), EC 2.7.1.48
   ITP + Uridine → H+ + IDP + UMP  (cytosol)
   Genes: WP_027963514.1

Genes: WP_027963494.1, WP_027963514.1, WP_027964519.1